A KEGG organism pathway
Organism: Serratia surfactantfaciens (Prokaryotes > Bacteria > Enterobacteria > Serratia)
Genes are placed on KEGG's reference pathway by orthology. The organism may not use every step.
Only part of this genome's gene assignments is listed here.

## Reactions
  L-Aspartate => L-Asparagine. ATP + L-Aspartate + Ammonia <=> AMP + Diphosphate + L-Asparagine (R00483, EC 6.3.1.1). Catalysed by aspartate--ammonia ligase: ATE40_020730.
  L-Asparagine => L-Aspartate. L-Asparagine + H2O <=> L-Aspartate + Ammonia (R00485, EC 3.5.1.1). Catalysed by L-asparaginase: ATE40_005230, ATE40_010315; L-asparaginase / beta-aspartyl-peptidase: ATE40_004440.
  Dhurrin => (S)-4-Hydroxymandelonitrile. Dhurrin + H2O <=> (S)-4-Hydroxymandelonitrile + beta-D-Glucose (R10035, EC 3.2.1.21). Catalysed by beta-glucosidase: ATE40_003530.
  Glycine <=> L-Serine. 5,10-Methylenetetrahydrofolate + Glycine + H2O <=> Tetrahydrofolate + L-Serine (R00945, EC 2.1.2.1). Catalysed by glycine hydroxymethyltransferase: ATE40_015325.
  Prunasin => Mandelonitrile. Prunasin + H2O <=> Mandelonitrile + D-Glucose (R02558, EC 3.2.1.21). Catalysed by beta-glucosidase: ATE40_003530.
  Amygdalin => Prunasin. Prunasin + D-Glucose <=> Amygdalin + H2O (R02985, EC 3.2.1.21). Catalysed by beta-glucosidase: ATE40_003530.
  Lotaustralin => (2R)-2-Hydroxy-2-methylbutanenitrile. Lotaustralin + H2O <=> (2R)-2-Hydroxy-2-methylbutanenitrile + beta-D-Glucose (R10039, EC 3.2.1.21). Catalysed by beta-glucosidase: ATE40_003530.
  Linamarin => Acetone cyanohydrin. Linamarin + H2O <=> Acetone cyanohydrin + beta-D-Glucose (R10040, EC 3.2.1.21). Catalysed by beta-glucosidase: ATE40_003530.

Name of this pathway: Cyanoamino acid metabolism - Serratia surfactantfaciens
KEGG pathway ssur00460
Class: Metabolism > Metabolism of other amino acids
